Protein glycosylation in Candidatus Nitrosopumilus koreensis AR1

Class: Protein modification. Proteins placed by automatic annotation (unreviewed entries).

Other members. Genes: NKOR_00120 (K0B4Z0)
